Glutamine biosynthesis in Halosolutus gelatinilyticus SQT-29-1

Genome GCF_023028105.1 (Euryarchaeota); 5 of 6 orthologous groups present.

- GdhA, Glutamate dehydrogenase (COG0334; EC 1.4.1.2;EC 1.4.1.4): MUH00_RS03330 (WP_247002351.1, 432 aa), MUH00_RS12775 (WP_246999096.1, 424 aa), MUH00_RS14000 (WP_246999557.1, 418 aa), MUH00_RS14010 (WP_247003976.1, 445 aa), MUH00_RS16140 (WP_247000320.1, 352 aa)
  L-glutamate + NAD(+) + H2O = 2-oxoglutarate + NH4(+) + NADH + H(+); L-glutamate + NADP(+) + H2O = 2-oxoglutarate + NH4(+) + NADPH + H(+)
- GlnA, Glutamine synthetase (COG0174; EC 6.3.1.2): MUH00_RS04595 (WP_247002587.1, 451 aa), MUH00_RS21655 (WP_247004929.1, 451 aa)
  L-glutamate + NH4(+) + ATP = L-glutamine + ADP + phosphate + H(+)
- GltB1, Glutamate synthase domain 1 (COG0067; EC 1.4.1.13): MUH00_RS04090 (WP_247002495.1, 1514 aa)
  2 L-glutamate + NADP(+) = L-glutamine + 2-oxoglutarate + NADPH + H(+)
- GltB2, Glutamate synthase domain 2 (COG0069; EC 1.4.1.13): MUH00_RS04090 (WP_247002495.1, 1514 aa)
  2 L-glutamate + NADP(+) = L-glutamine + 2-oxoglutarate + NADPH + H(+)
- GltB3, Glutamate synthase domain 3 (COG0070; EC 1.4.1.13): MUH00_RS04090 (WP_247002495.1, 1514 aa)
  2 L-glutamate + NADP(+) = L-glutamine + 2-oxoglutarate + NADPH + H(+)
Not found in this genome: GltD (COG0493)
